MapMan bin: Protein homeostasis > ubiquitin-proteasome system > 26S proteasome > regulation > regulatory protein (PTRE1)
Species: Eragrostis curvula
Database: MapMan bin assignment (PLAZA 5.0)
Identifier: 19.2.5.3.1
Parent bin: Protein homeostasis > ubiquitin-proteasome system > 26S proteasome > regulation

Genes assigned to this bin (1):
- EJB05_11958
